Sulfur relay system - Aspergillus flavus
KEGG pathway afv04122
Organism: Aspergillus flavus (Eukaryotes > Fungi > Ascomycetes > Eurotiomycetes)
Derived from the reference map by orthology, which does not show that the pathway is active here.
Class: Genetic Information Processing > Folding, sorting and degradation

Ubiquitin and ubiquitin-like proteins (Ubls) are signalling messengers that control many cellular functions, such as cell proliferation, apoptosis, and DNA repair. It is suggested that Ub-protein modification evolved from prokaryotic sulfurtransfer systems. Molybdenum cofactor (Moco) and thiamin are sulfur-containing cofactors whose biosynthesis includes a key sulfur transfer step that uses unique sulfur carrier proteins, MoaD and ThiS. Ubiquitin, MoaD, and ThiS are all structurally related proteins whose C-termini are activated through adenylation by homologous E1-like enzymes. s2T biosynthesis may share similar chemistry with Moco and thiamin synthesis. In Saccharomyces cerevisiae, Urm1 and Uba4 function as part of a ubl protein conjugation system, though they have sequence homology to bacterial sulfur-transfer enzymes and the ability to function in sulfur transfer.

## Interactions and regulation (reference wiring, genes placed by orthology)
- AFLA_010027 [iscS] activates AFLA_013767 [TST]/AFLA_014123 [TST].
- AFLA_013767 [TST]/AFLA_014123 [TST] activates AFLA_013971 [MOCS3].
- AFLA_000772 [CTU1] activates AFLA_009580 [CTU2].
- AFLA_010027 [iscS] activates AFLA_013971 [MOCS3].
- AFLA_004516 [URM1] activates AFLA_013971 [MOCS3] and AFLA_002393 [AHP1]/AFLA_009330 [AHP1].
- AFLA_010480 [MOCS2B] binds AFLA_013971 [MOCS3] and AFLA_010425 [MOCS2A].

## Genes
- AFLA_010027: hypothetical protein [K04487; EC 2.8.1.7]
- AFLA_013767: hypothetical protein [K01011; EC 2.8.1.1, 2.8.1.2]
- AFLA_014123: hypothetical protein [K01011; EC 2.8.1.1, 2.8.1.2]
- AFLA_004516: hypothetical protein [K12161]
- AFLA_013971: hypothetical protein [K11996; EC 2.7.7.80, 2.8.1.11]
- AFLA_000772: hypothetical protein [K14168; EC 2.7.7.-]
- AFLA_009580: hypothetical protein [K14169]
- AFLA_002393: hypothetical protein [K14171; EC 1.11.1.24]
- AFLA_009330: hypothetical protein [K14171; EC 1.11.1.24]
- AFLA_010425: hypothetical protein [K21232]
- AFLA_010480: hypothetical protein [K03635; EC 2.8.1.12]
- AFLA_003898: hypothetical protein [K03639; EC 4.1.99.22]
